Coenzyme F420 biosynthesis in Camelimonas lactis

Class: Cofactor biosynthesis. Proteins placed by automatic annotation (unreviewed entries).

Member: 3-phospho-D-glycerate guanylyltransferase (EC 2.7.7.106). Genes: fbiD (EV666_1173, A0A4R2GLI3)
  (2R)-3-phosphoglycerate + GTP + H(+) = 3-[(R)-glyceryl]-diphospho-5'-guanosine + diphosphate [RHEA:63440]
